MSL3
Organism: Homo sapiens
Evidence: text mining, prediction, high-throughput screens or automatic expansion of pathway diagrams; not curated as such by hand
Identifier: Q8N5Y2
Protein name: MSL complex subunit 3

Text-mined or predicted regulation:
- CDK2 (Cyclin-dependent kinase 2) acts on MSL3 [NetworKIN; PMID 17570479]
- Transcription factors without a cited paper, each regulates transcription of MSL3: CTCF [HOCOMOCO, JASPAR, PAZAR, DoRothEA confidence C]; EBF1 [ENCODE-proximal]; EGR1 [HOCOMOCO, PAZAR, DoRothEA confidence C]; ETS1, RUNX1 [ARACNe-GTEx, PAZAR, DoRothEA confidence D]; FOS, FOXA1, STAT1, TFAP2C, VDR [PAZAR, DoRothEA confidence D]; SIX5 [ReMap, DoRothEA confidence D]
- Phosphorylation at Ser400 by CDK2 [KEA; PMID 17570479]